MapMan bin: RNA processing > mRNA silencing > miRNA pathway > miRNA uridylation and cytidylation > uridylyltransferase (URT1)
Species: Quercus lobata
Database: MapMan bin assignment (PLAZA 5.0)
Identifier: 16.9.2.9.2
Parent bin: RNA processing > mRNA silencing > miRNA pathway > miRNA uridylation and cytidylation

Genes assigned to this bin (2):
- LOC115955893 (Nucleotidyltransferase family protein)
- LOC115973274 (UTP:RNA uridylyltransferase 1-like)
